# Solute transport > carrier-mediated transport > CPA superfamily > CPA-1 family > proton:lithium/sodium cation antiporter (SOS1)

Organism: Solanum tuberosum
Source: MapMan bin assignment (PLAZA 5.0)

Genes assigned to this bin (1):
- LOC102602690 (sodium/hydrogen exchanger 8)

Identifier: 24.2.8.1.2
Parent bin: Solute transport > carrier-mediated transport > CPA superfamily > CPA-1 family
